Carbon fixation pathways in prokaryotes in Erwinia pyrifoliae (strain DSM 12163 / CIP 106111 / Ep16/96)
Subsystem of Path2Models BMID000000142524, a genome-scale metabolic model of Erwinia pyrifoliae (strain DSM 12163 / CIP 106111 / Ep16/96). It holds 27 reactions and 41 genes.
The model assigns no subsystems; reactions are grouped by the KEGG pathway of their KEGG reaction, so a group may be only a fragment of its pathway. Arrows are two-way because the pipeline did not curate directions.

1. Succinate:CoA ligase (ADP-forming) (MNXR4958_i), EC 6.2.1.4, 6.2.1.5
   ADP + phosphate + succinyl-CoA(5-) <=> CoA + succinate(2-) + ATP  (intracellular)
   Genes: EPYR_02637 or EPYR_02638

2. Succinate:(acceptor) oxidoreductase (MNXR55430_i), EC 1.3.5.1, 1.3.99.1
   H(+) + succinate(2-) + FAD <=> H(+) + FADH2 + fumarate(2-)  (intracellular)
   Genes: EPYR_02170 or EPYR_02641 or EPYR_02642 or EPYR_02643 or EPYR_02644

3. (S)-malate hydro-lyase (fumarate-forming) (MNXR2338_i), EC 4.2.1.2
   H2O + fumarate(2-) <=> (S)-malate  (intracellular)
   Genes: EPYR_01999 or EPYR_02172

4. (S)-malate:NAD+ oxidoreductase (MNXR3464_i), EC 1.1.1.299, 1.1.1.37, 1.1.1.38
   H(+) + NADH(2-) + oxaloacetate <=> NAD(+) + (S)-malate  (intracellular)
   Genes: EPYR_00318

5. succinyl-CoA:malate CoA-transferase (MNXR14596_i), EC 2.8.3.-
   succinyl-CoA(5-) + (S)-malate <=> (S)-malyl-CoA + succinate(2-)  (intracellular)
   Genes: EPYR_02637 or EPYR_02638

6. (S)-3-Hydroxybutanoyl-CoA:NAD+ oxidoreductase (MNXR2899_i), EC 1.1.1.157, 1.1.1.211, 1.1.1.35
   H(+) + NADH(2-) + acetoacetyl-CoA(4-) <=> (S)-3-hydroxybutanoyl-CoA(4-) + NAD(+)  (intracellular)
   Genes: EPYR_00243 or EPYR_01280

7. (S)-3-Hydroxybutanoyl-CoA hydro-lyase (MNXR1863_i), EC 4.2.1.-, 4.2.1.116, 4.2.1.17, 4.2.1.55
   H2O + crotonoyl-CoA(4-) <=> (S)-3-hydroxybutanoyl-CoA(4-)  (intracellular)
   Genes: EPYR_00243 or EPYR_01280

8. 5-methyltetrahydrofolate:NAD+ oxidoreductase (MNXR3644_i), EC 1.5.1.20
   H(+) + NADH(2-) + (6R)-5,10-methylenetetrahydrofolate <=> 5-methyltetrahydrofolate(2-) + NAD(+)  (intracellular)
   Genes: EPYR_00162

9. isocitrate hydro-lyase (cis-aconitate-forming) (MNXR30609_i), EC 4.2.1.3
   H2O + cis-aconitate(3-) <=> isocitrate(3-)  (intracellular)
   Genes: EPYR_00862 or EPYR_01812

10. Isocitrate:NADP+ oxidoreductase (decarboxylating) (MNXR31729_i), EC 1.1.1.42
   CO(2) + 2-oxoglutarate + NADPH <=> NADP(+) + isocitrate(3-)  (intracellular)
   Genes: EPYR_02245

11. 3-hydroxypropionate:NADP+ oxidoreductase (MNXR8993_i), EC 1.1.1.-, 1.1.1.298
   H(+) + 3-oxopropanoate + NADPH <=> NADP(+) + 3-hydroxypropanoate  (intracellular)
   Genes: EPYR_01985

12. 3-oxopropanoate:NADP+ oxidoreductase (CoA-malonylating) (MNXR8994_i), EC 1.2.1.-, 1.2.1.18, 1.2.1.75
   H(+) + malonyl-CoA(5-) + NADPH <=> CoA + 3-oxopropanoate + NADP(+)  (intracellular)
   Genes: EPYR_03765

13. 5,10-methylenetetrahydrofolate:NADP+ oxidoreductase (MNXR3642_i), EC 1.5.1.5
   (6R)-5,10-methylenetetrahydrofolate + NADP(+) <=> (6R)-5,10-methenyltetrahydrofolate + NADPH  (intracellular)
   Genes: EPYR_02764

14. 5,10-Methenyltetrahydrofolate 5-hydrolase (decyclizing) (MNXR3641_i), EC 3.5.4.9, 6.3.4.3
   H2O + (6R)-5,10-methenyltetrahydrofolate <=> H(+) + 10-formyltetrahydrofolate(2-)  (intracellular)
   Genes: EPYR_02764

15. Formate:tetrahydrofolate ligase (ADP-forming) (MNXR2319_i), EC 3.5.4.9, 6.3.4.3
   ATP + formate + (6S)-5,6,7,8-tetrahydrofolate <=> 10-formyltetrahydrofolate(2-) + ADP + phosphate  (intracellular)
   Genes: EPYR_00281 or EPYR_01152 or EPYR_01697

16. citrate hydro-lyase (cis-aconitate-forming) (MNXR443_i), EC 4.2.1.3, 4.2.1.4
   H2O + cis-aconitate(3-) <=> citrate  (intracellular)
   Genes: EPYR_00862 or EPYR_01812

17. acetyl-CoA:oxaloacetate C-acetyltransferase [(pro-S)-carboxymethyl-forming, ADP-phosphorylating] (MNXR389_i), EC 2.3.3.8, 4.1.3.6
   CoA + citrate + ATP <=> acetyl-CoA(4-) + oxaloacetate + ADP + phosphate  (intracellular)
   Genes: EPYR_02645

18. Acetate:CoA ligase (AMP-forming) (MNXR453_i), EC 6.2.1.1
   diphosphate(3-) + AMP + acetyl-CoA(4-) <=> CoA + acetate + ATP  (intracellular)
   Genes: EPYR_03521

19. ATP:acetate phosphotransferase (MNXR390_i), EC 2.7.2.1, 2.7.2.15
   acetyl phosphate(2-) + ADP <=> acetate + ATP  (intracellular)
   Genes: EPYR_01331

20. Acetyl-CoA:acetyl-CoA C-acetyltransferase (MNXR341_i), EC 2.3.1.16, 2.3.1.9
   CoA + acetoacetyl-CoA(4-) <=> 2 acetyl-CoA(4-)  (intracellular)
   Genes: EPYR_00844

21. acetyl-CoA:phosphate acetyltransferase (MNXR4502_i), EC 2.3.1.8
   CoA + acetyl phosphate(2-) <=> acetyl-CoA(4-) + phosphate  (intracellular)
   Genes: EPYR_01329

22. Acetyl-CoA:carbon-dioxide ligase (ADP-forming) (MNXR358_i), EC 6.4.1.2
   H(+) + malonyl-CoA(5-) + ADP + phosphate <=> acetyl-CoA(4-) + ATP + bicarbonate  (intracellular)
   Genes: EPYR_00293 or EPYR_00294 or EPYR_00934 or EPYR_01307

23. pyruvate:ferredoxin 2-oxidoreductase (CoA-acetylating) (MNXR56605_i), EC 1.2.7.-, 1.2.7.1
   H(+) + CO(2) + reduced ferredoxin + acetyl-CoA(4-) <=> CoA + oxidized ferredoxin + pyruvate  (intracellular)
   Genes: EPYR_00834 or EPYR_00835 or EPYR_00836

24. 2-oxoglutarate:ferredoxin oxidoreductase (decarboxylating) (MNXR3972_i), EC 1.2.7.3
   2 H(+) + CO(2) + 2 reduced ferredoxin + succinyl-CoA(5-) <=> CoA + 2 oxidized ferredoxin + 2-oxoglutarate  (intracellular)
   Genes: EPYR_00836 or EPYR_02639 or EPYR_02640

25. ATP:pyruvate,water phosphotransferase (MNXR4414_i), EC 2.7.9.2
   H2O + pyruvate + ATP <=> 2 H(+) + AMP + phosphoenolpyruvate + phosphate  (intracellular)
   Genes: EPYR_02064 or EPYR_01693 or EPYR_02052

26. phosphate:oxaloacetate carboxy-lyase (adding phosphate;phosphoenolpyruvate-forming) (MNXR4381_i), EC 4.1.1.31
   H(+) + oxaloacetate + phosphate <=> CO(2) + H2O + phosphoenolpyruvate  (intracellular)
   Genes: EPYR_00164 or EPYR_03686

27. 3-Hydroxypropionyl-CoA hydro-lyase (MNXR4458_i), EC 4.2.1.116, 4.2.1.17
   H2O + acryloyl-CoA(4-) <=> 3-hydroxypropanoyl-CoA(4-)  (intracellular)
   Genes: EPYR_00243 or EPYR_01280

Genes: EPYR_03521, EPYR_02637, EPYR_02638, EPYR_01999, EPYR_02172, EPYR_00862, EPYR_01812, EPYR_00318, EPYR_00243, EPYR_01280, EPYR_00844, EPYR_01985, EPYR_01329, EPYR_01331, EPYR_02245, EPYR_00164, EPYR_03686, EPYR_02064, EPYR_01693, EPYR_02052, EPYR_00293, EPYR_00294, EPYR_00934, EPYR_01307, EPYR_03765, EPYR_02170, EPYR_02641, EPYR_02642, EPYR_02643, EPYR_02644, EPYR_00162, EPYR_02764, EPYR_00281, EPYR_01152, EPYR_01697, EPYR_00834, EPYR_00835, EPYR_00836, EPYR_02645, EPYR_02639, EPYR_02640